SRR22360817_bin.1 (ParkinsonLab/Chicken_microbiome): Pantothenate and CoA biosynthesis
Organism: Candidatus Caccopulliclostridium gallistercoris
5 reactions.
The model file names no subsystems; reactions are grouped by the subsystem or pathway that their identifiers have in BiGG, VMH, KEGG or MetaCyc, so a group may be only a fragment of its pathway.

reaction | equation | compartment | EC | gene rule | PMID
N-[(R)-4'-Phosphopantothenoyl]-L-cysteine carboxy-lyase | H+ + (R)-4'-Phosphopantothenoyl-L-cysteine -> CO2 + Phosphopantetheine | cytosol | 4.1.1.36 | - | -
ATP:pantetheine-4'-phosphate adenylyltransferase | ATP + Phosphopantetheine <-> PPi + Dephospho-CoA | cytosol | 2.7.7.3 | - | -
ATP:dephospho-CoA 3'-phosphotransferase | ATP + Dephospho-CoA -> H+ + ADP + CoA | cytosol | 2.7.1.24 | - | -
CoA:apo-[acyl-carrier-protein] pantetheinephosphotransferase | CoA + apo-ACP <-> H+ + ACP + Adenosine 3-5-bisphosphate | cytosol | 2.7.8.7 | - | -
ATP:pantothenate 4'-phosphotransferase | ATP + PAN -> H+ + ADP + 4-phosphopantothenate | cytosol | 2.7.1.33 | - | -